Pathway: Methane metabolism - Weissella koreensis
KEGG pathway wko00680
Organism: Weissella koreensis (Prokaryotes > Bacteria > Bacilli > Weissella)
Genes are placed on KEGG's reference pathway by orthology. The organism may not use every step.
Class: Metabolism > Energy metabolism

[Reactions]
* Glycine => L-Serine. 5,10-Methylenetetrahydrofolate + Glycine + H2O <=> Tetrahydrofolate + L-Serine (R00945, EC 2.1.2.1). Catalysed by glycine hydroxymethyltransferase: WKK_02910.
* 2-Phospho-D-glycerate <=> Phosphoenolpyruvate. 2-Phospho-D-glycerate <=> Phosphoenolpyruvate + H2O (R00658, EC 4.2.1.11). Catalysed by enolase 1/2/3: eno (WKK_05215).
* Acetate <=> Acetyl phosphate. ATP + Acetate <=> ADP + Acetyl phosphate (R00315, EC 2.7.2.1). Catalysed by acetate kinase: WKK_00715.
* Acetyl phosphate <=> Acetyl-CoA. Acetyl-CoA + Orthophosphate <=> CoA + Acetyl phosphate (R00230, EC 2.3.1.8). Catalysed by phosphate acetyltransferase: WKK_01985.
* Glycerone phosphate <=> D-Fructose 1,6-bisphosphate. D-Fructose 1,6-bisphosphate <=> Glycerone phosphate + D-Glyceraldehyde 3-phosphate (R01068, EC 4.1.2.13). Catalysed by fructose-bisphosphate aldolase, class II: WKK_00305.
* 3-Phospho-D-glycerate => 3-Phosphonooxypyruvate. 3-Phospho-D-glycerate + NAD+ <=> 3-Phosphonooxypyruvate + NADH + H+ (R01513, EC 1.1.1.95). Catalysed by D-3-phosphoglycerate dehydrogenase / 2-oxoglutarate reductase: WKK_02200.
* L-Serine => 5,10-Methylenetetrahydromethanopterin. L-Serine + 5,6,7,8-Tetrahydromethanopterin <=> 5,10-Methylenetetrahydromethanopterin + Glycine + H2O (R09099, EC 2.1.2.1). Catalysed by glycine hydroxymethyltransferase: WKK_02910.
* 2-Phospho-D-glycerate <=> 3-Phospho-D-glycerate (R01518, EC 5.4.2.11). Catalysed by 2,3-bisphosphoglycerate-dependent phosphoglycerate mutase: WKK_02310.
